NAD Metabolism in Dehalobacter restrictus DSM 9455 PER K23 DSM 9455
Subsystem of EMBL GEMs Dehalobacter restrictus DSM 9455 PER K23 DSM 9455, a genome-scale metabolic model of Dehalobacter restrictus DSM 9455 PER K23 DSM 9455. It holds 3 reactions and 3 genes.
The model file names no subsystems; reactions are grouped by the subsystem or pathway that their identifiers have in BiGG, VMH, KEGG or MetaCyc, so a group may be only a fragment of its pathway.

1. Nicotinate-mononucleotide adenylyltransferase (NADS2), EC 6.3.5.1
   ATP + Deamino-NAD+ + L-Glutamine + H2O -> AMP + L-Glutamate + H+ + NAD+ + Diphosphate  (cytosol)
   Genes: WP_019226815.1

2. Nicotinamide ribonucleotide phosphohydrolase (NMNHYD), EC 3.1.3.5
   H2O + NMN -> Phosphate + N Ribosylnicotinamide C11H15N2O5  (cytosol)
   Genes: WP_019226267.1

3. Purine nucleoside phosphorylase (PNP), EC 2.4.2.1
   Phosphate + N Ribosylnicotinamide C11H15N2O5 <-> H+ + Nicotinamide + Alpha-D-Ribose 1-phosphate  (cytosol)
   Genes: WP_025205493.1